A KEGG organism pathway
Organism: Macrosteles quadrilineatus (aster leafhopper) (Eukaryotes > Animals > Insects > other Insecta)
The steps and any description are KEGG's general ones. This genome's genes are matched to them by orthology.

Interactions and regulation (reference wiring, genes placed by orthology):
  rad50 binds mre11.
  128991745 [BABAM] binds 128993836 [BRCC3].

Genes:
  mtSSB (128986885): single-stranded DNA-binding protein, mitochondrial [K03111]
  rad50 (128985903): DNA repair protein RAD50 [K10866; EC 3.6.-.-]
  mre11 (128991087): double-strand break repair protein MRE11 [K10865]
  128997973: regulator of telomere elongation helicase 1 homolog isoform X1 [K15362; EC 5.6.2.3]
  128991745: BRISC and BRCA1-A complex member 1-like [K20776]
  128993836: lys-63-specific deubiquitinase BRCC36-like [K11864; EC 3.4.19.-]
  128985563: uncharacterized protein LOC128985563 isoform X1 [K10881]
  128987021: 26S proteasome complex subunit SEM1-like [K10881]
  128995014: replication protein
  128995824: replication protein
  129001002: replication protein
  129004652: replication protein
  128987552: DNA repair protein RAD51 homolog 1 [K04482]
  129003818: DNA repair protein RAD51 homolog 1 [K04482]
  128992971: DNA repair protein RAD51 homolog 3-like [K10870]
  128992976: DNA repair protein RAD51 homolog 3-like [K10870]
  Rad51D (128983375): DNA repair protein RAD51 homolog 4 [K10871]
  Xrcc2 (128985038): DNA repair protein XRCC2 [K10879]
  128990372: DNA repair protein XRCC3-like [K10880]
  128990777: DNA repair protein XRCC3-like [K10880]
  okr (128994552): DNA repair and recombination protein RAD54-like [K10875; EC 5.6.2.-]
  128983171: DNA repair and recombination protein RAD54B-like isoform X1 [K10877; EC 5.6.2.-]
  129002467: DNA repair and recombination protein RAD54B-like [K10877; EC 5.6.2.-]
  128990574: DNA polymerase delta catalytic subunit-like isoform X1 [K02327; EC 2.7.7.7]
  128991159: DNA polymerase delta catalytic subunit-like isoform X1 [K02327; EC 2.7.7.7]
  128993166: DNA polymerase delta catalytic subunit-like [K02327; EC 2.7.7.7]
  128987100: DNA polymerase delta subunit 2-like [K02328]
  128990044: DNA polymerase delta subunit 2-like [K02328]
  128989999: DNA polymerase delta subunit 3-like [K03504]
  128990191: DNA polymerase delta subunit 3-like [K03504]
  129003114: recQ-like DNA helicase Blm [K10901; EC 5.6.2.4]
  Top3beta (128986656): DNA topoisomerase 3-beta-1 [K03165; EC 5.6.2.1]
  Top3alpha (129001284): DNA topoisomerase 3-alpha [K03165; EC 5.6.2.1]
  mus81 (128992272): crossover junction endonuclease MUS81 [K08991; EC 3.1.22.-]
  128981955: crossover junction endonuclease EME1-like [K10882; EC 3.1.22.-]
  128999696: crossover junction endonuclease EME1-like isoform X1 [K10882; EC 3.1.22.-]

Name of this pathway: Homologous recombination - Macrosteles quadrilineatus (aster leafhopper)
KEGG pathway mqu03440
Class: Genetic Information Processing > Replication and repair

Homologous recombination (HR) is essential for the accurate repair of DNA double-strand breaks (DSBs), potentially lethal lesions. HR takes place in the late S-G2 phase of the cell cycle and involves the generation of a single-stranded region of DNA, followed by strand invasion, formation of a Holliday junction, DNA synthesis using the intact strand as a template, branch migration and resolution. It is investigated that RecA/Rad51 family proteins play a central role. The breast cancer susceptibility protein Brca2 and the RecQ helicase BLM (Bloom syndrome mutated) are tumor suppressors that maintain genome integrity, at least in part, through HR.
